Pathway: Citrate cycle (TCA cycle) - Aliinostoc sp. HNIBRCY26
KEGG pathway alih00020
Organism: Aliinostoc sp. HNIBRCY26 (Prokaryotes > Bacteria > Cyanobacteriota > Aliinostoc)
Derived from the reference map by orthology, which does not show that the pathway is active here.
Only part of this genome's gene assignments is listed here.
Class: Metabolism > Carbohydrate metabolism

[Citrate cycle, first carbon oxidation, oxaloacetate => 2-oxoglutarate (module M00010, complete in this genome)]
Step 1: Oxaloacetate + Acetyl-CoA <=> Citrate. Reaction R00351.
Step 2: Citrate <=> Isocitrate. Citrate <=> cis-Aconitate + H2O (R01325, EC 4.2.1.3). Catalysed by aconitate hydratase 2 / 2-methylisocitrate dehydratase: acnB (ACQFX9_09915). Then: Isocitrate <=> cis-Aconitate + H2O (R01900, EC 4.2.1.3). Catalysed by aconitate hydratase 2 / 2-methylisocitrate dehydratase: acnB. Alternatively: Citrate <=> Isocitrate (R01324, EC 4.2.1.3). Catalysed by aconitate hydratase 2 / 2-methylisocitrate dehydratase: acnB.
Step 3: Isocitrate => 2-Oxoglutarate. Reaction R01899 then R00268 or R00267 or R00709.

[Further reactions]
- Enzyme N6-(dihydrolipoyl)lysine <=> Enzyme N6-(lipoyl)lysine. Enzyme N6-(dihydrolipoyl)lysine + NAD+ <=> Enzyme N6-(lipoyl)lysine + NADH + H+ (R07618, EC 1.8.1.4). Catalysed by dihydrolipoyl dehydrogenase: lpdA (ACQFX9_12925).
- Pyruvate <=> Acetyl-CoA. 2 Reduced ferredoxin + Acetyl-CoA + CO2 + 2 H+ <=> 2 Oxidized ferredoxin + Pyruvate + CoA (R01196, EC 1.2.7.1). Catalysed by pyruvate-ferredoxin/flavodoxin oxidoreductase: nifJ (ACQFX9_18005), nifJ (ACQFX9_27490).

[Modules complete in this genome]
- Citrate cycle, first carbon oxidation, oxaloacetate => 2-oxoglutarate (M00010)
- Pyruvate oxidation, pyruvate => acetyl-CoA (M00307)
